alpha-Linolenic acid metabolism - Arsenophonus endosymbiont of Aphis craccivora
KEGG pathway aed00592
Organism: Arsenophonus endosymbiont of Aphis craccivora (Prokaryotes > Bacteria > Enterobacteria > Arsenophonus)
The steps and any description are KEGG's general ones. This genome's genes are matched to them by orthology.
Class: Metabolism > Lipid metabolism

## Reactions
- 3-Oxo-OPC8-CoA => OPC6-CoA. OPC6-CoA + Acetyl-CoA <=> CoA + 3-Oxo-OPC8-CoA (R07891, EC 2.3.1.16). Catalysed by acetyl-CoA acyltransferase: fadI (E3U36_08140).
- 3-Oxo-OPC6-CoA => OPC4-CoA. OPC4-CoA + Acetyl-CoA <=> CoA + 3-Oxo-OPC6-CoA (R07895, EC 2.3.1.16). Catalysed by acetyl-CoA acyltransferase: fadI.
- 3-Oxo-OPC4-CoA => (+)-7-Isojasmonic acid CoA. (+)-7-Isojasmonic acid CoA + Acetyl-CoA <=> CoA + 3-Oxo-OPC4-CoA (R07899, EC 2.3.1.16). Catalysed by acetyl-CoA acyltransferase: fadI.
